Histidine metabolism - Chromobacterium violaceum
KEGG pathway cvi00340
Organism: Chromobacterium violaceum (Prokaryotes > Bacteria > Betaproteobacteria > Chromobacterium)
Projected from a reference pathway through KEGG orthologs, so not all of it need apply to this organism.
Class: Metabolism > Amino acid metabolism

Histidine biosynthesis, PRPP => histidine (module M00026, complete in this genome)
(1) 5-Phospho-alpha-D-ribose 1-diphosphate <=> 1-(5-Phospho-D-ribosyl)-ATP. 1-(5-Phospho-D-ribosyl)-ATP + Diphosphate <=> ATP + 5-Phospho-alpha-D-ribose 1-diphosphate (R01071, EC 2.4.2.17). Catalysed by ATP phosphoribosyltransferase: hisG (CV_0610); ATP phosphoribosyltransferase regulatory subunit: CV_3529.
(2) 1-(5-Phospho-D-ribosyl)-ATP => Phosphoribosyl-AMP. 1-(5-Phospho-D-ribosyl)-ATP + H2O <=> Phosphoribosyl-AMP + Diphosphate (R04035, EC 3.6.1.31). Catalysed by phosphoribosyl-ATP pyrophosphohydrolase: hisE (CV_0621).
(3) Phosphoribosyl-AMP => 5-(5-Phospho-D-ribosylaminoformimino)-1-(5-phosphoribosyl)-imidazole-4-carboxamide. Phosphoribosyl-AMP + H2O <=> 5-(5-Phospho-D-ribosylaminoformimino)-1-(5-phosphoribosyl)-imidazole-4-carboxamide (R04037, EC 3.5.4.19). Catalysed by phosphoribosyl-AMP cyclohydrolase: hisI (CV_0620).
(4) 5-(5-Phospho-D-ribosylaminoformimino)-1-(5-phosphoribosyl)-imidazole-4-carboxamide <=> N-(5'-Phospho-D-1'-ribulosylformimino)-5-amino-1-(5''-phospho-D-ribosyl)-4-imidazolecarboxamide (R04640, EC 5.3.1.16). Catalysed by phosphoribosylformimino-5-aminoimidazole carboxamide ribotide isomerase: hisA (CV_0617).
(5) N-(5'-Phospho-D-1'-ribulosylformimino)-5-amino-1-(5''-phospho-D-ribosyl)-4-imidazolecarboxamide => D-erythro-1-(Imidazol-4-yl)glycerol 3-phosphate. N-(5'-Phospho-D-1'-ribulosylformimino)-5-amino-1-(5''-phospho-D-ribosyl)-4-imidazolecarboxamide + L-Glutamine <=> D-erythro-1-(Imidazol-4-yl)glycerol 3-phosphate + 1-(5'-Phosphoribosyl)-5-amino-4-imidazolecarboxamide + L-Glutamate (R04558, EC 4.3.2.10). Catalysed by imidazole glycerol-phosphate synthase subunit HisF: hisF (CV_0618); imidazole glycerol-phosphate synthase subunit HisH: hisH (CV_0616).
(6) D-erythro-1-(Imidazol-4-yl)glycerol 3-phosphate => 3-(Imidazol-4-yl)-2-oxopropyl phosphate. D-erythro-1-(Imidazol-4-yl)glycerol 3-phosphate <=> 3-(Imidazol-4-yl)-2-oxopropyl phosphate + H2O (R03457, EC 4.2.1.19). Catalysed by imidazoleglycerol-phosphate dehydratase: hisB (CV_0614).
(7) 3-(Imidazol-4-yl)-2-oxopropyl phosphate <=> L-Histidinol phosphate. L-Histidinol phosphate + 2-Oxoglutarate <=> 3-(Imidazol-4-yl)-2-oxopropyl phosphate + L-Glutamate (R03243, EC 2.6.1.9). Catalysed by histidinol-phosphate aminotransferase: CV_0038, hisC (CV_0613).
(8) L-Histidinol phosphate => L-Histidinol. Reaction R03013. No gene is listed for this step.
(9) L-Histidinol => L-Histidinal. L-Histidinol + NAD+ <=> L-Histidinal + NADH + H+ (R03012, EC 1.1.1.23). Catalysed by histidinol dehydrogenase: hisD (CV_0611).
(10) L-Histidinal => L-Histidine. L-Histidinal + H2O + NAD+ <=> L-Histidine + NADH + H+ (R01163, EC 1.1.1.23). Catalysed by histidinol dehydrogenase: hisD.

Histidine degradation, histidine => N-formiminoglutamate => glutamate (module M00045, complete in this genome)
(1) L-Histidine => Urocanate. L-Histidine <=> Urocanate + Ammonia (R01168, EC 4.3.1.3). Catalysed by histidine ammonia-lyase: hutH (CV_0325).
(2) Urocanate => 4-Imidazolone-5-propanoate. 4-Imidazolone-5-propanoate <=> Urocanate + H2O (R02914, EC 4.2.1.49). Catalysed by urocanate hydratase: hutU (CV_0323).
(3) 4-Imidazolone-5-propanoate => N-Formimino-L-glutamate. 4-Imidazolone-5-propanoate + H2O <=> N-Formimino-L-glutamate (R02288, EC 3.5.2.7). Catalysed by imidazolonepropionase: hutI (CV_0321).
(4) N-Formimino-L-glutamate => N-Formyl-L-glutamate. Reaction R02286. No gene is listed for this step.
(5) N-Formyl-L-glutamate => L-Glutamate. Reaction R00525. No gene is listed for this step.
  Alternative to steps 4-5: N-Formimino-L-glutamate => L-Glutamate. N-Formimino-L-glutamate + H2O <=> L-Glutamate + Formamide (R02285, EC 3.5.3.8). Catalysed by formiminoglutamase: hutG (CV_0322).

Modules complete in this genome
  Histidine biosynthesis, PRPP => histidine (M00026)
  Histidine degradation, histidine => N-formiminoglutamate => glutamate (M00045)
